Teichoic acid biosynthesis - Microbacterium oleivorans
KEGG pathway moo00552
Organism: Microbacterium oleivorans (Prokaryotes > Bacteria > Actinomycetota > Microbacterium)
Genes are placed on KEGG's reference pathway by orthology. The organism may not use every step.
Class: Metabolism > Glycan biosynthesis and metabolism

Reactions:
* di-trans,poly-cis-Undecaprenyl diphosphate => di-trans,poly-cis-Undecaprenyl phosphate. di-trans,poly-cis-Undecaprenyl diphosphate + H2O <=> di-trans,poly-cis-Undecaprenyl phosphate + Orthophosphate (R05627, EC 3.6.1.27). Catalysed by undecaprenyl-diphosphatase: uppP (BWL13_01149).
* UDP-N-acetyl-D-glucosamine + di-trans,poly-cis-Undecaprenyl phosphate => N-Acetyl-alpha-D-glucosaminyl-diphospho-ditrans,octacis-undecaprenol. UDP-N-acetyl-D-glucosamine + di-trans,poly-cis-Undecaprenyl phosphate <=> N-Acetyl-alpha-D-glucosaminyl-diphospho-ditrans,octacis-undecaprenol + UMP (R12859, EC 2.7.8.33). Catalysed by UDP-GlcNAc:undecaprenyl-phosphate/decaprenyl-phosphate GlcNAc-1-phosphate transferase: wecA (BWL13_02091).
* CDP-glycerol + 4-O-[(2R)-1-Glycerophospho]-N-acetyl-beta-D-mannosaminyl-(1->4)-N-acetyl-alpha-D-glucosaminyl-diphospho-ditrans,octacis-undecaprenol => PolyGroP-WTA. n CDP-glycerol + 4-O-[(2R)-1-Glycerophospho]-N-acetyl-beta-D-mannosaminyl-(1->4)-N-acetyl-alpha-D-glucosaminyl-diphospho-ditrans,octacis-undecaprenol <=> n CMP + PolyGroP-WTA (R12861, EC 2.7.8.12). Catalysed by CDP-glycerol glycerophosphotransferase: tarF_1 (BWL13_01669), tagF (BWL13_01667).
* CDP-ribitol + Und-PP-GlcNAc-ManNAc-GroP-RboP => PolyRboP-WTA. n CDP-ribitol + Und-PP-GlcNAc-ManNAc-GroP-RboP <=> n CMP + PolyRboP-WTA (R12865, EC 2.7.8.47). Catalysed by CDP-ribitol ribitolphosphotransferase / teichoic acid ribitol-phosphate polymerase: tarL (BWL13_02197).
* (GlcNAc)1 (Gro)2 (ManNAc)1 (P)2 (PP-Und)1 + CDP-ribitol => (GlcNAc)1 (Gro)2 (ManNAc)1 (Rib-ol)1 (*)1 (P)3 (PP-Und)1. n CDP-ribitol + G13172 <=> n CMP + G13173 (R12869, EC 2.7.8.14). Catalysed by CDP-ribitol ribitolphosphotransferase / teichoic acid ribitol-phosphate polymerase: tarL.
* UDP-D-glucose + 1,2-Diacyl-sn-glycerol => alpha-Glc-DAG. UDP-D-glucose + 1,2-Diacyl-sn-glycerol <=> UDP + alpha-Glc-DAG (R12902, EC 2.4.1.337). Catalysed by 1,2-diacylglycerol 3-alpha-glucosyltransferase: mgs (BWL13_02711).

Other genes on the map:
* brpA (BWL13_02206): Biofilm regulatory protein A [K01005; EC 2.7.8.-]
